Cell wall biosynthesis in Lactobacillus fermentum F 6
Subsystem of AGORA2 Lactobacillus fermentum F 6, a genome-scale metabolic model of Lactobacillus fermentum F 6, version 2.01. It holds 51 reactions and 35 genes.
Reactions are grouped by the subsystem they have in other AGORA2 strains.

1. dTDP-4-amino-4,6-dideoxy-D-glucose ammonia-lyase(dTDP-3-oxo-4,6-dideoxy-D-glucose-forming) (ADDGAL)
   dTDP-4-amino-4,6-dideoxy-D-galactose ⇌ dTDP-3-oxo-4,6-dideoxy-D-glucose + Ammonium  (cytoplasm)
   Genes: LBFF_RS05085

2. R07384 (CDPEAS)
   CMP + 2 H+ + Plasmenylethanolamine ⇌ 1-Alkenyl-2-acylglycerol + CDP-ethanolamine(1-)  (cytoplasm)
   Genes: LBFF_RS03145 or mraY

3. CDP-glycerol polyglycerophosphate glycerophosphotransferase (CDPGLYCGPT)
   N-Acetyl-beta-D-mannosaminyl-1,4-N-acetyl-D- glucosaminyldiphosphoundecaprenol + 45 CDPglycerol ⇌ 45 CMP + 45 H+ + Prenol-45n teichoic acid  (cytoplasm)

4. D-alanine-polyphosphoribitol ligase (ALAPGPL)
   45 D-alanine + 45 ATP + Prenol-45n teichoic acid → 45 AMP + 45 H2O + 45 Diphosphate + Prenol-45n teichoic acid-alanine substituted  (cytoplasm)
   Genes: LBFF_RS00315 and LBFF_RS00320 and (dltC or LBFF_RS00310) and LBFF_RS00305

5. Teichoic acid D-alanine substituted export (TECAAE)
   Peptidoglycan polymer (n-1 subunits) + Prenol-45n teichoic acid-alanine substituted ⇌ glycerol teichoic acid (n=45), linked, D-ala substituted + Undecaprenyl phosphate  (cytoplasm)

6. UDP-N-acetylglucosamine:undecaprenylphosphate N-acetylglucosamine -1-phosphate transferase (ACGAMT), EC 2.7.8.33
   UDP-N-acetyl-alpha-D-glucosamine(2-) + Undecaprenyl phosphate → UMP + Undecaprenyl diphospho N-acetyl-glucosamine  (cytoplasm)

7. Minor teichoic acid synthesis (n=30) (TECA4S)
   H2O + 30 UDP-N-acetyl-D-galactosamine(2-) + 30 UDPglucose ⇌ minor teichoic acid (acetylgalactosamine glucose phosphate, n=30) + 30 UDP + 30 UMP  (cytoplasm)

8. phospho-N-acetylmuramoyl-pentapeptide-transferase (gamma-glutamate) (PAPPT2), EC 2.7.8.13
   UDP-N-acetylmuramoyl-L-alanyl-gamma-D-glutamyl-L-lysyl-D-alanyl-D-alanine + Undecaprenyl phosphate → Undecaprenyl-diphospho-N-acetylmuramoyl-L-alanyl-gamma-D-glutamyl-L-lysyl-D-alanyl-D-alanine + UMP  (cytoplasm)
   Genes: mraY or LBFF_RS03145

9. UDP-N-acetylglucosamine-N-acetylmuramyl-(pentapeptide)pyrophosphoryl-undecaprenol N-acetylglucosamine transferase (UAGPT2), EC 2.4.1.227
   Undecaprenyl-diphospho-N-acetylmuramoyl-L-alanyl-gamma-D-glutamyl-L-lysyl-D-alanyl-D-alanine + UDP-N-acetyl-alpha-D-glucosamine(2-) → H+ + Undecaprenyl-diphospho-N-acetylmuramoyl-(N-acetylglucosamine)-L-alanyl-gamma-D-glutamyl-L-lysyl-D-alanyl-D-alanine + UDP  (cytoplasm)
   Genes: LBFF_RS03155 or murG

10. glutamine synthetase (uaaGgla) (GLNSP2), EC 6.3.1.2
   ATP + Ammonium + Undecaprenyl-diphospho-N-acetylmuramoyl-(N-acetylglucosamine)-L-alanyl-gamma-D-glutamyl-L-lysyl-D-alanyl-D-alanine → ADP + H+ + phosphate + Undecaprenyl-diphospho-N-acetylmuramoyl-(N-acetylglucosamine)-L-alanyl-D-isoglutaminyl-L-lysyl-D-alanyl-D-alanine  (cytoplasm)
   Genes: LBFF_RS06960

11. phospho-N-acetylmuramoyl-pentapeptide-transferase (meso-2,6-diaminopimelate) (PAPPT3), EC 2.7.8.13
   Undecaprenyl phosphate + UDP-N-acetylmuramoyl-L-alanyl-D-glutamyl-meso-2,6-diaminopimeloyl-D-alanyl-D-alanine → Undecaprenyl-diphospho-N-acetylmuramoyl-L-alanyl-D-glutamyl-meso-2,6-diaminopimeloyl-D-alanyl-D-alanine + UMP  (cytoplasm)
   Genes: LBFF_RS03145 or mraY

12. UDP-N-acetylglucosamine-N-acetylmuramyl-(pentapeptide)pyrophosphoryl-undecaprenol N-acetylglucosamine transferase (UAGPT3), EC 2.4.1.227
   UDP-N-acetyl-alpha-D-glucosamine(2-) + Undecaprenyl-diphospho-N-acetylmuramoyl-L-alanyl-D-glutamyl-meso-2,6-diaminopimeloyl-D-alanyl-D-alanine → H+ + Undecaprenyl-diphospho-N-acetylmuramoyl-(N-acetylglucosamine)-L-ala-D-glu-meso-2,6-diaminopimeloyl-D-ala-D-ala + UDP  (cytoplasm)
   Genes: LBFF_RS03155 or murG

13. glutamine synthetase (uaagmda) (GLNSP3), EC 6.3.1.2
   ATP + Ammonium + Undecaprenyl-diphospho-N-acetylmuramoyl-(N-acetylglucosamine)-L-ala-D-glu-meso-2,6-diaminopimeloyl-D-ala-D-ala → ADP + H+ + phosphate + Undecaprenyl-diphospho-N-acetylmuramoyl-(N-acetylglucosamine)-L-alanyl-D-glutaminyl-meso-2,6-diaminopimeloyl-D-alanyl-D-alanine  (cytoplasm)
   Genes: LBFF_RS06960

14. Peptidoglycan subunit synthesis (PEPGLY)
   Peptidoglycan polymer (n-1 subunits) + H+ + Undecaprenyl-diphospho-N-acetylmuramoyl-(N-acetylglucosamine)-L-ala-D-glu-meso-2,6-diaminopimeloyl-D-ala-D-ala → Peptidoglycan polymer (n subunits) + CO2 + Undecaprenyl diphosphate  (cytoplasm)
   Genes: LBFF_RS07250 or LBFF_RS06515

15. undecaprenyl-diphosphatase (UDCPDP), EC 3.6.1.27
   H2O + Undecaprenyl diphosphate → H+ + phosphate + Undecaprenyl phosphate  (cytoplasm)
   Genes: WP_015639405.1 or LBFF_RS08465

16. Teichoic acid glucose substituted export (TECAGE)
   Peptidoglycan polymer (n-1 subunits) + Prenol-45n teichoic acid-glucose substituted ⇌ glycerol teichoic acid (n=45), linked, glucose substituted + Undecaprenyl phosphate  (cytoplasm)

17. Teichoic acid unsubstituted export (TECAUE)
   Peptidoglycan polymer (n-1 subunits) + Prenol-45n teichoic acid ⇌ glycerol teichoic acid (n=45), linked, unsubstituted + Undecaprenyl phosphate  (cytoplasm)

18. Polyglycerol-phosphate alpha-glucosyltransferase (PGPGT)
   Prenol-45n teichoic acid + 45 UDPglucose ⇌ 45 H+ + Prenol-45n teichoic acid-glucose substituted + 45 UDP  (cytoplasm)
   Genes: LBFF_RS00270 or LBFF_RS00265

19. Ethanolamine ammonia-lyase (ETHAAL), EC 4.3.1.7
   Ethanolamine → Acetaldehyde + Ammonium  (cytoplasm)
   Genes: WP_003686529.1 or LBFF_RS00610 or LBFF_RS04475 or WP_015638887.1

20. glucosamine-1-phosphate N-acetyltransferase (G1PACT), EC 2.3.1.157
   Acetyl-CoA + D-Glucosamine 1-phosphate → N-Acetyl-D-glucosamine 1-phosphate + CoA + H+  (cytoplasm)
   Genes: 767453.3.212_5_4.peg

21. glutamine synthetase (uaaAgld) (GLNSP1), EC 6.3.1.2
   ATP + Ammonium + Undecaprenyl-diphospho-N-acetylmuramoyl-(N-acetylglucosamine)-L-alanyl-D-glutamyl-L-lysyl-D-alanyl-D-alanine → ADP + H+ + phosphate + Undecaprenyl-diphospho-N-acetylmuramoyl-(N-acetylglucosamine)-L-alanyl-D-glutaminyl-L-lysyl-D-alanyl-D-alanine  (cytoplasm)
   Genes: LBFF_RS06960

22. Hexadecanoyl(palmitoyl)-glycerol-3-phosphate O-acyltransferase (HDG3PACT)
   Glycerol 3-phosphate + fa6coa,Iso-C16:0 CoA Isohexadecanoyl-CoA ⇌ 1-hexadecanoyl-sn-glycerol 3-phosphate + CoA  (cytoplasm)
   Genes: LBFF_RS04920 and LBFF_RS06780

23. phosphoglucosamine mutase (PGAMT), EC 5.4.2.10
   D-Glucosamine 1-phosphate ⇌ D-Glucosamine 6-phosphate  (cytoplasm)
   Genes: 767453.3.376_3.peg or 767453.3.422_3.peg

24. Stearoyl-glycerol-3-phosphate O-acyltransferase (SGAT)
   Glycerol 3-phosphate + Stearoyl-CoA (n-C18:0CoA) → 1-octadecanoyl-sn-glycerol 3-phosphate + CoA  (cytoplasm)
   Genes: LBFF_RS06780 and LBFF_RS04920

25. Tetradecanoyl-CoA(myristoyl)-glycerol-3-phosphate O-acyltransferase (TDG3PACT)
   Glycerol 3-phosphate + Tetradecanoyl-CoA (n-C14:0CoA) ⇌ 1-tetradecanoyl-sn-glycerol 3-phosphate + CoA  (cytoplasm)
   Genes: LBFF_RS06780 and LBFF_RS04920

26. Myristoyl-lipoteichoic acid synthesis n=24 linked glucose substituted (TECA2S140)
   Myristoyllipoteichoic acid (n=24), linked, unsubstituted + 24 UDPglucose ⇌ 24 H+ + Myristoyllipoteichoic acid (n=24), linked, glucose substituted + 24 UDP  (cytoplasm)
   Genes: LBFF_RS00270 or LBFF_RS00265

27. Palmitoyl-lipoteichoic acid synthesis n=24 linked glucose substituted (TECA2S160)
   Palmitoyllipoteichoic acid (n=24), linked, unsubstituted + 24 UDPglucose ⇌ 24 H+ + Palmitoyllipoteichoic acid (n=24), linked, glucose substituted + 24 UDP  (cytoplasm)
   Genes: LBFF_RS00270 or LBFF_RS00265

28. Stearoyl-lipoteichoic acsd synthesis n=24 linked glucose substituted (TECA2S180)
   Stearoyllipoteichoic acid (n=24), linked, unsubstituted + 24 UDPglucose ⇌ 24 H+ + Stearoyllipoteichoic acid (n=24), linked, glucose substituted + 24 UDP  (cytoplasm)
   Genes: LBFF_RS00265 or LBFF_RS00270

29. Anteisopentadecanoyl-lipoteichoic acid synthesis n=24 linked glucose substituted (TECA2SAI15)
   Anteisopentadecanoyllipoteichoic acid (n=24), linked, unsubstituted + 24 UDPglucose ⇌ Anteisopentadecanoyllipoteichoic acid (n=24), linked, glucose substituted + 24 H+ + 24 UDP  (cytoplasm)
   Genes: LBFF_RS00265 or LBFF_RS00270

30. Anteisoheptadecanoyl-lipoteichoic acid synthesis n=24 linked glucose substituted (TECA2SAI17)
   Anteisoheptadecanoyllipoteichoic acid (n=24), linked, unsubstituted + 24 UDPglucose ⇌ Anteisoheptadecanoyllipoteichoic acid (n=24), linked, glucose substituted + 24 H+ + 24 UDP  (cytoplasm)
   Genes: LBFF_RS00270 or LBFF_RS00265

31. Isotetradecanoyl-lipoteichoic acid synthesis n=24 linked glucose substituted (TECA2SI14)
   Isotetradecanoyllipoteichoic acid (n=24), linked, unsubstituted + 24 UDPglucose ⇌ 24 H+ + Isotetradecanoyllipoteichoic acid (n=24), linked, glucose substituted + 24 UDP  (cytoplasm)
   Genes: LBFF_RS00270 or LBFF_RS00265

32. Isopentadecanoyl-lipoteichoic acid synthesis n=24 linked glucose substituted (TECA2SI15)
   Isopentadecanoyllipoteichoic acid (n=24), linked, unsubstituted + 24 UDPglucose ⇌ 24 H+ + Isopentadecanoyllipoteichoic acid (n=24), linked, glucose substituted + 24 UDP  (cytoplasm)
   Genes: LBFF_RS00270 or LBFF_RS00265

33. Isohexadecanoyl-lipoteichoic acid synthesis n=24 linked glucose substituted (TECA2SI16)
   Isohexadecanoyllipoteichoic acid (n=24), linked, unsubstituted + 24 UDPglucose ⇌ 24 H+ + Isohexadecanoyllipoteichoic acid (n=24), linked, glucose substituted + 24 UDP  (cytoplasm)
   Genes: LBFF_RS00265 or LBFF_RS00270

34. Isoheptadecanoyl-lipoteichoic acid synthesis n=24 linked glucose substituted (TECA2SI17)
   Isoheptadecanoyllipoteichoic acid (n=24), linked, unsubstituted + 24 UDPglucose ⇌ 24 H+ + Isoheptadecanoyllipoteichoic acid (n=24), linked, glucose substituted + 24 UDP  (cytoplasm)
   Genes: LBFF_RS00270 or LBFF_RS00265

35. Myristoyl-lipoteichoic acid synthesis n=24 unlinked D-alanine substituted (TECA3S140)
   24 D-alanine + 24 ATP + Myristoyllipoteichoic acid (n=24), linked, unsubstituted → 24 AMP + 24 H2O + Myristoyllipoteichoic acid (n=24), linked, D-alanine substituted + 24 Diphosphate  (cytoplasm)
   Genes: LBFF_RS00305

36. Palmitoyl-lipoteichoic acid synthesis n=24 unlinked D-alanine substituted (TECA3S160)
   24 D-alanine + 24 ATP + Palmitoyllipoteichoic acid (n=24), linked, unsubstituted → 24 AMP + 24 H2O + Palmitoyllipoteichoic acid (n=24), linked, D-alanine substituted + 24 Diphosphate  (cytoplasm)
   Genes: LBFF_RS00305

37. Stearoyl-lipoteichoic acid synthesis n=24 unlinked D-alanine substituted (TECA3S180)
   24 D-alanine + 24 ATP + Stearoyllipoteichoic acid (n=24), linked, unsubstituted → 24 AMP + 24 H2O + 24 Diphosphate + Stearoyllipoteichoic acid (n=24), linked, D-alanine substituted  (cytoplasm)
   Genes: LBFF_RS00305

38. Anteisopentadecanoyl-lipoteichoic acid synthesis n=24 unlinked D-alanine substituted (TECA3SAI15)
   Anteisopentadecanoyllipoteichoic acid (n=24), linked, unsubstituted + 24 D-alanine + 24 ATP → Anteisopentadecanoyllipoteichoic acid (n=24), linked, D-alanine substituted + 24 AMP + 24 H2O + 24 Diphosphate  (cytoplasm)
   Genes: LBFF_RS00305

39. Anteisoheptadecanoyl-lipoteichoic acid synthesis n=24 unlinked D-alanine substituted (TECA3SAI17)
   Anteisoheptadecanoyllipoteichoic acid (n=24), linked, unsubstituted + 24 D-alanine + 24 ATP → Anteisoheptadecanoyllipoteichoic acid (n=24), linked, D-alanine substituted + 24 AMP + 24 H2O + 24 Diphosphate  (cytoplasm)
   Genes: LBFF_RS00305

40. Isotetradecanoyl-lipoteichoic acid synthesis n=24 unlinked D-alanine substituted (TECA3SI14)
   24 D-alanine + 24 ATP + Isotetradecanoyllipoteichoic acid (n=24), linked, unsubstituted → 24 AMP + 24 H2O + Isotetradecanoyllipoteichoic acid (n=24), linked, D-alanine substituted + 24 Diphosphate  (cytoplasm)
   Genes: LBFF_RS00305

41. Isopentadecanoyl-lipoteichoic acid synthesis n=24 unlinked D-alanine substituted (TECA3SI15)
   24 D-alanine + 24 ATP + Isopentadecanoyllipoteichoic acid (n=24), linked, unsubstituted → 24 AMP + 24 H2O + Isopentadecanoyllipoteichoic acid (n=24), linked, D-alanine substituted + 24 Diphosphate  (cytoplasm)
   Genes: LBFF_RS00305

42. Isohexadecanoyl-lipoteichoic acid synthesis n=24 unlinked D-alanine substituted (TECA3SI16)
   24 D-alanine + 24 ATP + Isohexadecanoyllipoteichoic acid (n=24), linked, unsubstituted → 24 AMP + 24 H2O + Isohexadecanoyllipoteichoic acid (n=24), linked, D-alanine substituted + 24 Diphosphate  (cytoplasm)
   Genes: LBFF_RS00305

43. Isoheptadecanoyl-lipoteichoic acid synthesis n=24 unlinked D-alanine substituted (TECA3SI17)
   24 D-alanine + 24 ATP + Isoheptadecanoyllipoteichoic acid (n=24), linked, unsubstituted → 24 AMP + 24 H2O + Isoheptadecanoyllipoteichoic acid (n=24), linked, D-alanine substituted + 24 Diphosphate  (cytoplasm)
   Genes: LBFF_RS00305

44. UDP-N-acetylenolpyruvoylglucosamine reductase (UAPGR), EC 1.1.1.158
   H+ + NADPH + UDP-N-acetyl-3-O-(1-carboxyvinyl)-D-glucosamine → NADP+ + UDP-N-acetylmuramate  (cytoplasm)
   Genes: murB or LBFF_RS02155

45. UDP-N-acetylmuramoyl-L-alanine synthetase (UAMAS), EC 6.3.2.8
   L-alanine + ATP + UDP-N-acetylmuramate → ADP + H+ + phosphate + UDP-N-acetylmuramoyl-L-alanine  (cytoplasm)
   Genes: LBFF_RS07190

46. UDP-N-acetylmuramoyl-L-alanyl-D-glutamate synthetase (UAMAGS), EC 6.3.2.9
   ATP + D-Glutamate + UDP-N-acetylmuramoyl-L-alanine → ADP + H+ + phosphate + UDP-N-acetylmuramoyl-L-alanyl-D-glutamate  (cytoplasm)
   Genes: murD or LBFF_RS03150

47. UDP-N-acetylmuramoyl-L-alanyl-D-glutamate:L-lysine ligase (AMAGLL)
   ATP + L-lysine + UDP-N-acetylmuramoyl-L-alanyl-D-glutamate ⇌ ADP + H+ + phosphate + UDP-N-acetylmuramoyl-L-alanyl-alpha-D-glutamyl-L-lysine  (cytoplasm)
   Genes: LBFF_RS06995 or FA028_RS04715

48. UDP-N-acetylmuramoyl-L-alanyl-D-glutamyl-meso-2,6-diaminopimelate synthetase (UAAGDS), EC 6.3.2.13
   meso-2,6-Diaminoheptanedioate + ATP + UDP-N-acetylmuramoyl-L-alanyl-D-glutamate → ADP + H+ + phosphate + UDP-N-acetylmuramoyl-L-alanyl-D-gamma-glutamyl-meso-2,6-diaminopimelate  (cytoplasm)

49. UDP-N-acetylmuramoyl-L-alanyl-D-glutamyl-meso-2,6-diaminopimeloyl-D-alanyl-D-alanine synthetase (UGMDDS), EC 6.3.2.15
   D-Alanyl-D-alanine + ATP + UDP-N-acetylmuramoyl-L-alanyl-D-gamma-glutamyl-meso-2,6-diaminopimelate → ADP + H+ + phosphate + UDP-N-acetylmuramoyl-L-alanyl-D-glutamyl-meso-2,6-diaminopimeloyl-D-alanyl-D-alanine  (cytoplasm)

50. Undecaprenyl diphosphate synthase (UDCPDPS), EC 2.5.1.31
   Farnesyl diphosphate + 8 Isopentenyl diphosphate → 8 Diphosphate + Undecaprenyl diphosphate  (cytoplasm)
   Genes: LBFF_RS03830

51. URFGTT, EC 2.1.1.-
   2-Octaprenyl-6-methoxy-1,4-benzoquinone + S-Adenosyl-L-methionine → 2-Octaprenyl-3-methyl-6-methoxy-1,4-benzoquinone + S-Adenosyl-L-homocysteine + H+  (cytoplasm)
   Genes: 767453.3.1192_13.peg